Vancomycin resistance - Actinotignum schaalii
KEGG pathway asg01502
Organism: Actinotignum schaalii (Prokaryotes > Bacteria > Actinomycetota > Actinotignum)
Genes are placed on KEGG's reference pathway by orthology. The organism may not use every step.
Class: Human Diseases > Drug resistance: antimicrobial

Genes
* FB03_06555: D-alanine--D-alanine ligase [K01921; EC 6.3.2.4]
* FB03_02900: D-alanine--D-alanine ligase [K01921; EC 6.3.2.4]
* FB03_03750: hypothetical protein [K01775; EC 5.1.1.1]
* FB03_00900: UDP-N-acetylmuramoyl-tripeptide--D-alanyl-D-alanine ligase [K01929; EC 6.3.2.10]
* FB03_00905: phospho-N-acetylmuramoyl-pentapeptide-transferase [K01000; EC 2.7.8.13]
* FB03_00920: UDP-diphospho-muramoylpentapeptide beta-N-acetylglucosaminyltransferase [K02563; EC 2.4.1.227]
